Alternate Carbon Metabolism in Azovibrio restrictus DSM 23866
Subsystem of EMBL GEMs Azovibrio restrictus DSM 23866, a genome-scale metabolic model of Azovibrio restrictus DSM 23866. It holds 37 reactions and 44 genes.
The model file names no subsystems; reactions are grouped by the subsystem or pathway that their identifiers have in BiGG, VMH, KEGG or MetaCyc, so a group may be only a fragment of its pathway.

1. 2hh24dd hydratase (2HH24DDH1)
   H2O + 2-Hydroxyhepta-2-4-dienedioate -> 2,4-Dihydroxyhept-2-enedioate  (cytosol)
   Genes: WP_026685220.1 or WP_043464234.1

2. 2,4-dihydroxyhept-2-ene-1,7-dioic acid aldolase (DHEDAA), EC 4.1.2.52
   2,4-Dihydroxyhept-2-enedioate -> Pyruvate + Succinic semialdehyde  (cytosol)
   Genes: WP_026685223.1

3. Methylisocitrate lyase (MCITL2), EC 4.1.3.30
   Methylisocitrate <-> Pyruvate + Succinate  (cytosol)
   Genes: WP_026686222.1

4. Propanoyl-CoA: succinate CoA-transferase (PPCSCT), EC 2.8.3.1
   Propanoyl-CoA + Succinate -> Propionate (n-C3:0) + Succinyl-CoA  (cytosol)
   Genes: WP_026687562.1

5. Acetate-CoA ligase (ADP-forming) (ACCOAL), EC 6.2.1.13
   ATP + Coenzyme A + Propionate (n-C3:0) -> ADP + Phosphate + Propanoyl-CoA  (cytosol)
   Genes: WP_026685472.1 or WP_026687144.1

6. 2-methylcitrate synthase (MCITS), EC 2.3.3.5
   H2O + Oxaloacetate + Propanoyl-CoA -> 2-Methylcitrate + Coenzyme A + H+  (cytosol)
   Genes: WP_026686226.1

7. 2-methylcitrate dehydratase (MCITD), EC 4.2.1.79
   2-Methylcitrate -> Cis-2-Methylaconitate + H2O  (cytosol)

8. 2-methylisocitrate dehydratase (MICITDr), EC 4.2.1.99
   Cis-2-Methylaconitate + H2O <-> Methylisocitrate  (cytosol)
   Genes: WP_026685709.1 or WP_026686225.1

9. Phosphate acetyltransferase (PTA2), EC 2.3.1.8
   Phosphate + Propanoyl-CoA -> Coenzyme A + Propanoyl phosphate  (cytosol)

10. Propionate kinase (PPAKr), EC 2.7.2.15
   ADP + Propanoyl phosphate <-> ATP + Propionate (n-C3:0)  (cytosol)
   Genes: WP_026687103.1

11. Methylmalonyl-CoA mutase (MMM)
   Succinyl-CoA -> (S)-Methylmalonyl-CoA  (cytosol)
   Genes: WP_043463285.1

12. Methylmalonyl-CoA decarboxylase (MMCD), EC 4.1.1.9
   H+ + (S)-Methylmalonyl-CoA -> CO2 + Propanoyl-CoA  (cytosol)
   Genes: WP_026686331.1

13. Methylmalonyl-CoA epimerase (MME), EC 5.1.99.1
   (R)-Methylmalonyl-CoA <-> (S)-Methylmalonyl-CoA  (cytosol)

14. Methylmalonyl-CoA mutase (MMM2), EC 5.4.99.2
   Succinyl-CoA -> (R)-Methylmalonyl-CoA  (cytosol)
   Genes: WP_043463285.1

15. Arabinose-5-phosphate isomerase (A5PISO), EC 5.3.1.13
   D-Ribulose 5-phosphate <-> D-Arabinose 5-phosphate  (cytosol)
   Genes: WP_026685848.1 or WP_026687139.1

16. N-acetylmuramate 6-phosphate hydrolase (ACM6PH), EC 4.2.1.126
   N-acetylmuramate 6-phosphate + H2O -> N-Acetyl-D-glucosamine 6-phosphate + D-Lactate  (cytosol)

17. Alcohol dehydrogenase (methanol) (ALCD1), EC 1.1.1.244
   Methanol + Nicotinamide adenine dinucleotide <-> Formaldehyde + H+ + Nicotinamide adenine dinucleotide - reduced  (cytosol)

18. Aldehyde dehydrogenase (propanal, NADP) (ALDD3y)
   H2O + Nicotinamide adenine dinucleotide phosphate + Propanal -> 2 H+ + Nicotinamide adenine dinucleotide phosphate - reduced + Propionate (n-C3:0)  (cytosol)
   Genes: WP_026687199.1

19. L-fucose isomerase (ARABDI), EC 5.3.1.3
   D Arabinose <-> D-Ribulose  (cytosol)
   Genes: WP_043464915.1

20. 3,5-cyclic-nucleotide phosphodiesterase (CDGUNPD)
   H2O + Cyclic diguanosine monophosphate -> H+ + 5-Phosphoguanylyl(3->5)guanosine  (cytosol)
   Genes: WP_026685246.1 or WP_026685471.1 or WP_026685653.1 or WP_026686071.1 or WP_026687330.1 or WP_026687411.1 or WP_043465103.1 or WP_051281670.1 or WP_051281863.1 or WP_051281880.1 or WP_051281988.1 or WP_051281993.1 or WP_084513508.1

21. D(-)-tartrate dehydratase (DTARTD), EC 4.2.1.81
   D-tartrate -> H2O + Oxaloacetate  (cytosol)
   Genes: WP_051281731.1

22. Formyl-CoA Transferase (FORCT), EC 2.8.3.16
   Formyl-CoA + Oxalate <-> Formate + Oxalyl-CoA  (cytosol)
   Genes: WP_026686590.1

23. Glycerol-3-phosphate dehydrogenase (NADP) (G3PD2), EC 1.1.1.94
   Glycerol 3-phosphate + Nicotinamide adenine dinucleotide phosphate <-> Dihydroxyacetone phosphate + H+ + Nicotinamide adenine dinucleotide phosphate - reduced  (cytosol)
   Genes: WP_026686362.1

24. Hexokinase (D-fructose:ATP) (HEX7), EC 2.7.1.4
   ATP + D-Fructose -> ADP + D-Fructose 6-phosphate + H+  (cytosol)
   Genes: WP_026686763.1

25. Hydroxypyruvate isomerase (HPYRI), EC 5.3.1.22
   Hydroxypyruvate <-> 2-Hydroxy-3-oxopropanoate  (cytosol)
   Genes: WP_026687406.1

26. Tartronate semialdehyde reductase (TRSARr), EC 1.1.1.60
   2-Hydroxy-3-oxopropanoate + H+ + Nicotinamide adenine dinucleotide - reduced <-> (R)-Glycerate + Nicotinamide adenine dinucleotide  (cytosol)
   Genes: WP_026687521.1

27. Lactaldehyde dehydrogenase (LCADi), EC 1.2.1.22
   H2O + L-Lactaldehyde + Nicotinamide adenine dinucleotide -> 2 H+ + L-Lactate + Nicotinamide adenine dinucleotide - reduced  (cytosol)
   Genes: WP_026687199.1

28. Lacaldehyde reductase (S-propane-1,2-diol forming) (LCARS), EC 1.1.1.77
   H+ + L-Lactaldehyde + Nicotinamide adenine dinucleotide - reduced <-> (S)-Propane-1,2-diol + Nicotinamide adenine dinucleotide  (cytosol)

29. Malate decarboxylating oxidoreductase (decarboxylating) (MALDDH), EC 1.1.1.83
   D-Malate + Nicotinamide adenine dinucleotide -> CO2 + Nicotinamide adenine dinucleotide - reduced + Pyruvate  (cytosol)

30. 2-oxopent-4-enoate hydratase (OP4ENH), EC 4.2.1.80
   H2O + 2-Oxopent-4-enoate -> 4-Hydroxy-2-oxopentanoate  (cytosol)
   Genes: WP_026685216.1 or WP_026685220.1

31. 4-hydroxy-2-oxopentanoate aldolase (HOPNTAL), EC 4.1.3.39
   4-Hydroxy-2-oxopentanoate -> Acetaldehyde + Pyruvate  (cytosol)
   Genes: WP_026685219.1

32. Aldehyde dehydrogenase (acetaldehyde, NAD) (ALDD2x), EC 1.2.1.5
   Acetaldehyde + H2O + Nicotinamide adenine dinucleotide -> Acetate + 2 H+ + Nicotinamide adenine dinucleotide - reduced  (cytosol)
   Genes: WP_026687199.1

33. Aldehyde dehydrogenase (acetaldehyde, NADP) (ALDD2y), EC 1.2.1.5
   Acetaldehyde + H2O + Nicotinamide adenine dinucleotide phosphate -> Acetate + 2 H+ + Nicotinamide adenine dinucleotide phosphate - reduced  (cytosol)
   Genes: WP_026687199.1

34. Phenylacetate-CoA ligase (PACCOAL), EC 6.2.1.30
   ATP + Coenzyme A + Phenylacetic acid -> AMP + Phenylacetyl-CoA + Diphosphate  (cytosol)
   Genes: WP_026685693.1

35. Phosphoglycolate phosphatase (PGLYCP), EC 3.1.3.18
   2-Phosphoglycolate + H2O -> Glycolate + Phosphate  (cytosol)
   Genes: WP_026685377.1 or WP_026687007.1

36. Phosphomannomutase (PMANM), EC 5.4.2.8
   D-Mannose 1-phosphate <-> D-Mannose 6-phosphate  (cytosol)
   Genes: WP_026687412.1

37. UDPglucose 4-epimerase (UDPG4E), EC 5.1.3.2
   UDPglucose <-> UDPgalactose  (cytosol)
   Genes: WP_026687339.1 or WP_026688051.1

Genes: WP_026685220.1, WP_043464234.1, WP_026685848.1, WP_026687139.1, WP_026685472.1, WP_026687144.1, WP_026687199.1, WP_043464915.1, WP_026685246.1, WP_026685471.1, WP_026685653.1, WP_026686071.1, WP_026687330.1, WP_026687411.1, WP_043465103.1, WP_051281670.1, WP_051281863.1, WP_051281880.1, WP_051281988.1, WP_051281993.1, WP_084513508.1, WP_026685223.1, WP_051281731.1, WP_026686590.1, WP_026686362.1, WP_026686763.1, WP_026685219.1, WP_026687406.1, WP_026686222.1, WP_026686226.1, WP_026685709.1, WP_026686225.1, WP_026686331.1, WP_043463285.1, WP_026685216.1, WP_026685693.1, WP_026685377.1, WP_026687007.1, WP_026687412.1, WP_026687103.1, WP_026687562.1, WP_026687521.1, WP_026687339.1, WP_026688051.1